Organism: Magnolia biondii
Source: MapMan bin assignment (PLAZA 5.0)

Genes assigned to this bin (1):
- MBI04_g03354_MAGBIO

MapMan bin: Cellular respiration > oxidative phosphorylation > ATP synthase complex > peripheral MF1 subcomplex > subunit delta_
Identifier: 2.4.6.2.5
Parent bin: Cellular respiration > oxidative phosphorylation > ATP synthase complex > peripheral MF1 subcomplex
